Nitrotoluene degradation - Brenneria nigrifluens
KEGG pathway bng00633
Organism: Brenneria nigrifluens (Prokaryotes > Bacteria > Enterobacteria > Brenneria)
Genes are placed on KEGG's reference pathway by orthology. The organism may not use every step.
Class: Metabolism > Xenobiotics biodegradation and metabolism

## Reactions
* Trinitrotoluene => 4-Hydroxylamino-2,6-dinitrotoluene. Trinitrotoluene + 2 NADPH + 2 H+ <=> 4-Hydroxylamino-2,6-dinitrotoluene + 2 NADP+ + H2O (R08014, EC 1.-.-.-). Catalysed by nitroreductase: EH206_13180; N-ethylmaleimide reductase: EH206_13980.
* 2,4-Diamino-6-nitrotoluene <=> 2,4-Diamino-6-hydroxylaminotoluene (R08034, EC 1.12.99.6, 1.2.7.1). Catalysed by pyruvate ferredoxin oxidoreductase alpha subunit: porA (EH206_14840); pyruvate ferredoxin oxidoreductase beta subunit: EH206_14835; pyruvate ferredoxin oxidoreductase delta subunit: EH206_14845; pyruvate ferredoxin oxidoreductase gamma subunit: EH206_14850; hydrogenase large subunit: EH206_07090; hydrogenase small subunit: EH206_07075.
* Trinitrotoluene => 4-Hydroxylamino-2,6-dinitrotoluene. Trinitrotoluene + 2 NADH + 2 H+ <=> 4-Hydroxylamino-2,6-dinitrotoluene + 2 NAD+ + H2O (R08017, EC 1.-.-.-). Catalysed by nitroreductase: EH206_13180; N-ethylmaleimide reductase: EH206_13980.
* Trinitrotoluene => 2-Hydroxylamino-4,6-dinitrotoluene. Trinitrotoluene + 2 NADH + 2 H+ <=> 2-Hydroxylamino-4,6-dinitrotoluene + 2 NAD+ + H2O (R08042, EC 1.-.-.-). Catalysed by nitroreductase: EH206_13180; N-ethylmaleimide reductase: EH206_13980.
